Pathway: Endocytosis - Eremothecium gossypii
KEGG pathway ago04144
Organism: Eremothecium gossypii (Eukaryotes > Fungi > Ascomycetes > Saccharomycetes)
Derived from the reference map by orthology, which does not show that the pathway is active here.
Class: Cellular Processes > Transport and catabolism

## Interactions and regulation (reference wiring, genes placed by orthology)
  AGOS_AFL053W [VPS45] binds AGOS_AGR365C [RBSN].
  AGOS_ADR116C [CHMP5] binds AGOS_AEL265W [VPS4].
  AGOS_AEL265W [VPS4] binds AGOS_AFR691W [VTA1].
  AGOS_AEL183C [CHMP7] binds AGOS_AFR209W [CHMP4A_B].
  AGOS_AFR209W [CHMP4A_B] binds AGOS_AER342C [PDCD6IP].
  AGOS_AFR068C [CHMP1] binds the complex of AGOS_AEL265W [VPS4] + AGOS_AFR691W [VTA1] and AGOS_ABR002C [CHMP2A].
  AGOS_AFL176C [HGS] binds AGOS_ABR008C [STAM].
  AGOS_ACL128C [MVB12] binds AGOS_AER342C [PDCD6IP].

## Genes
  AGOS_ACL078W: ACL078Wp [K07941]
  AGOS_AGL096W: AGL096Wp [K00889; EC 2.7.1.68]
  AGOS_AFR071W: AFR071Wp [K01115; EC 3.1.4.4]
  AGOS_AER359W: AER359Wp [K04646]
  AGOS_ADL302W: ADL302Wp [K11824]
  AGOS_ADR342C: ADR342Cp [K11825]
  AGOS_ADR315W: ADR315Wp [K11826]
  AGOS_AFR370C: AFR370Cp [K11827]
  AGOS_AFR140C: AFR140Cp [K12562]
  AGOS_AER140C: AER140Cp [K12562]
  AGOS_ACL157C: ACL157Cp [K12471]
  AGOS_AER155C: AER155Cp [K12471]
  AGOS_AGR046C: AGR046Cp [K12471]
  AGOS_ABR149W: ABR149Wp [K12472]
  AGOS_ADL055C: ADL055Cp [K10591; EC 2.3.2.26]
  AGOS_AGR285W: AGR285Wp [K23612]
  AGOS_ADR316W: ADR316Wp [K17260]
  AGOS_AFR419C: AFR419Cp [K18584]
  AGOS_AFL022W: AFL022Wp [K05757]
  AGOS_AGL221W: AGL221Wp [K05758]
  AGOS_AFR584C: AFR584Cp [K05756]
  AGOS_ACL092C: ACL092Cp [K05755]
  AGOS_ADL061W: ADL061Wp [K05754]
  AGOS_AFR114W: AFR114Wp [K03283]
  AGOS_AER187W: AER187Wp [K03283]
  AGOS_ABL174C: ABL174Cp [K03283]
  AGOS_ABR007C: ABR007Cp [K10364]
  AGOS_ADL101C: ADL101Cp [K10365]
  AGOS_AFR411C: AFR411Cp [K18467]
  AGOS_AEL178C: AEL178Cp [K18466]
  AGOS_AEL107W: AEL107Wp [K18468]
  AGOS_ADR390C: ADR390Cp [K17918]
  AGOS_AFR007W: AFR007Wp [K11839; EC 3.4.19.12]
  AGOS_ACR003C: ACR003Cp [K07897; EC 3.6.5.2]
  AGOS_AFL176C: AFL176Cp [K12182]
  AGOS_ABR008C: ABR008Cp [K04705]
  AGOS_AAL006C: AAL006Cp [K12183]
  AGOS_ACL128C: ACL128Cp [K12187]
  AGOS_ADR043W: ADR043Wp [K12184]
  AGOS_AGL002C: AGL002Cp [K12188]
  AGOS_AER092W: AER092Wp [K12190]
  AGOS_AGL318W: AGL318Wp [K12189]
  AGOS_AGR014W: AGR014Wp [K12195]
  AGOS_AFR209W: AFR209Wp [K12194]
  AGOS_ABR049C: ABR049Cp [K12193]
  AGOS_ABR002C: ABR002Cp [K12191]
  AGOS_AEL183C: AEL183Cp [K15053]
  AGOS_AEL265W: AEL265Wp [K12196]
  AGOS_AFR691W: AFR691Wp [K12199]
  AGOS_AFR068C: AFR068Cp [K12197]
  AGOS_ADR116C: ADR116Cp [K12198]
  AGOS_AFR664W: AFR664Wp [K19476]
  AGOS_AER342C: AER342Cp [K12200]
  AGOS_ADR211W: ADR211Wp [K17917]
  AGOS_ABR183W: ABR183Wp [K04513]
  AGOS_AAL176C: AAL176Cp [K07889]
  AGOS_ACL084C: ACL084Cp [K07889]
  AGOS_AGR365C: AGR365Cp [K12481]
  AGOS_AFL053W: AFL053Wp [K12479]
  AGOS_ACR074W: ACR074Wp [K17919]
  AGOS_AGL021W: AGL021Wp [K07901]
  AGOS_AER434C: AER434Cp [K07905]
  AGOS_ADR145C: ADR145Cp [K10396; EC 5.6.1.3]
  AGOS_AGL093W: AGL093Wp [K04393]
  AGOS_ADL084W: ADL084Wp [K12486]
  AGOS_ACL055W: ACL055Wp [K12486]
  AGOS_AFR725C: AFR725Cp [K12488]
  AGOS_ABL164C: ABL164Cp [K12492]
  AGOS_AGL279C: AGL279Cp [K12493]
  AGOS_AGL147C: AGL147Cp [K18442]
  AGOS_AEL061W: AEL061Wp [K18443]
  AGOS_ADR094W: ADR094Wp [K07937]
